AMP biosynthesis via salvage pathway in Komagataeibacter sucrofermentans

Class: Purine metabolism. Proteins placed by automatic annotation (unreviewed entries).

Sub-pathway: AMP from ADP
Step 1 of 1: adenylate kinase (EC 2.7.4.3). Genes: adk (CFR77_02420, A0A318QTQ8)
  AMP + ATP = 2 ADP [RHEA:12973]

Sub-pathway: AMP from adenine
Step 1 of 1: adenine phosphoribosyltransferase (EC 2.4.2.7). Genes: apt (CFR77_11275, A0A318QH58)
  AMP + diphosphate = 5-phospho-alpha-D-ribose 1-diphosphate + adenine [RHEA:16609]
